Organism: Chenopodium quinoa
Source: MapMan bin assignment (PLAZA 5.0)

Genes assigned to this bin (2):
- LOC110689146 (preprotein translocase subunit SCY2, chloroplastic-like)
- LOC110734991 (preprotein translocase subunit SCY2, chloroplastic-like)

MapMan bin: Protein translocation > chloroplast > inner envelope Sec2 post-import insertion system > component SecY2
Identifier: 23.1.4.2
Parent bin: Protein translocation > chloroplast > inner envelope Sec2 post-import insertion system
